One subsystem of Gut microbiome atlas model msp_0552, a genome-scale metabolic model of unclassified Oscillospiraceae (metagenomic species pangenome msp_0552): 50 reactions.
The model file names no subsystems; reactions are grouped by the subsystem or pathway that their identifiers have in BiGG, VMH, KEGG or MetaCyc, so a group may be only a fragment of its pathway.

- H2O + CMP => Phosphate + H+ + Cytidine in the cytosol. Cytidine-5'-monophosphate phosphohydrolase (EC 3.1.3.5, 3.1.3.5), no gene assigned.
- ATP + Cytidine => ADP + CMP in the cytosol. ATP:cytidine 5'-phosphotransferase (EC 2.7.1.48), no gene assigned.
- UTP + Cytidine => UDP + CMP in the cytosol. UTP:cytidine 5'-phosphotransferase (EC 2.7.1.48), no gene assigned.
- GTP + Cytidine => GDP + CMP in the cytosol. GTP:cytidine 5'-phosphotransferase (EC 2.7.1.48), no gene assigned.
- ITP + Cytidine => CMP + IDP in the cytosol. ITP:cytidine 5'-phosphotransferase (EC 2.7.1.48), no gene assigned.
- H2O + H+ + Cytidine => NH3 + Uridine in the cytosol. Cytidine aminohydrolase (EC 3.5.4.5), no gene assigned.
- ATP + Uridine => ADP + UMP in the cytosol. ATP:uridine 5'-phosphotransferase (EC 2.7.1.48), no gene assigned.
- ATP + UMP <=> ADP + UDP in the cytosol. ATP:nucleoside-phosphate phosphotransferase (EC 2.7.4.4, 2.7.4.14, 2.7.4.22, 2.7.4.-), no gene assigned.
- H2O + UMP => Phosphate + H+ + Uridine in the cytosol. Uridine 5'-monophosphate phosphohydrolase (EC 3.1.3.5, 3.1.3.5), no gene assigned.
- UTP + Uridine => UDP + UMP in the cytosol. UTP:uridine 5'-phosphotransferase (EC 2.7.1.48), no gene assigned.
- H+ + Orotidylic acid <=> CO2 + UMP in the cytosol. Orotidine-5'-phosphate carboxy-lyase (EC 4.1.1.23), no gene assigned.
- GTP + Uridine => GDP + UMP in the cytosol. GTP:uridine 5'-phosphotransferase (EC 2.7.1.48), no gene assigned.
- ITP + Uridine => IDP + UMP in the cytosol. ITP:uridine 5'-phosphotransferase (EC 2.7.1.48), no gene assigned.
- Phosphate + H+ + Uridine <=> Uracil + Ribose 1-phosphate in the cytosol. Uridine:orthophosphate ribosyltransferase (EC 2.4.2.2, 2.4.2.3), no gene assigned.
- Uracil + PRPP => PPi + UMP in the cytosol. UMP:pyrophosphate phosphoribosyltransferase (EC 2.4.2.9), no gene assigned.
- Uracil + ribose-5-phosphate => H2O + Pseudouridine 5'-phosphate in the cytosol. Uracil hydro-lyase (adding D-ribose 5-phosphate) (EC 4.2.1.70), no gene assigned.
- Phosphate + H+ + Deoxyuridine <=> Uracil + deoxyribose-1-phosphate in the cytosol. deoxyuridine:orthophosphate 2-deoxy-D-ribosyltransferase (EC 2.4.2.1, 2.4.2.4, 2.4.2.23, 2.4.2.2), no gene assigned.
- Phosphate + H+ + Thymidine <=> Thymine + deoxyribose-1-phosphate in the cytosol. Thymidine:orthophosphate deoxyribosyltransferase (EC 2.4.2.4), no gene assigned.
- Phosphate + H+ + Cytidine <=> Cytosine + Ribose 1-phosphate in the cytosol. Cytidine:orthophosphate alpha-D-ribosyltransferase (EC 2.4.2.2), no gene assigned.
- dGTP + Uridine => UMP + dGDP in the cytosol. dGTP:uridine 5'-phosphotransferase (EC 2.7.1.48), no gene assigned.
- Uridine + dUTP => UMP + dUDP in the cytosol. dUTP:uridine 5'-phosphotransferase (EC 2.7.1.48), no gene assigned.
- ATP + dUMP <=> ADP + dUDP in the cytosol. ATP:dTMP phosphotransferase (EC 2.7.4.4, 2.7.4.9), no gene assigned.
- dGTP + Cytidine => CMP + dGDP in the cytosol. dGTP:cytidine 5'-phosphotransferase (EC 2.7.1.48), no gene assigned.
- dUTP + Cytidine => CMP + dUDP in the cytosol. dUTP:cytidine 5'-phosphotransferase (EC 2.7.1.48), no gene assigned.
- ATP + CMP <=> ADP + CDP in the cytosol. ATP:CMP phosphotransferase (EC 2.7.4.14), no gene assigned.
- H2O + 2 ATP + L-Glutamine + H2CO3 => 2 ADP + Phosphate + L-Glutamate + H+ + Carbamoylphosphate in the cytosol. Carbon-dioxide:L-glutamine amido-ligase (ADP-forming, (EC 6.3.5.5), no gene assigned.
- L-Aspartate + Carbamoylphosphate => Phosphate + 2 H+ + N-Carbamoyl-L-aspartate in the cytosol. Carbamoyl-phosphate:L-aspartate carbamoyltransferase (EC 2.1.3.2), no gene assigned.
- H2O + S-Dihydroorotate <=> H+ + N-Carbamoyl-L-aspartate in the cytosol. (S)-Dihydroorotate amidohydrolase (EC 3.5.2.3), no gene assigned.
- H2O + UppppU => UTP + UMP in the cytosol. P1,P4-Bis(5'-nucleosyl)-tetraphosphate nucleotidohydrolase (EC 3.6.1.17), no gene assigned.
- ATP + NH3 + UTP <=> ADP + Phosphate + CTP + 2 H+ in the cytosol. UTP:ammonia ligase(ADP-forming) (EC 6.3.4.2), no gene assigned.
- H2O + ATP + L-Glutamine + UTP => ADP + Phosphate + L-Glutamate + CTP + 2 H+ in the cytosol. UTP:ammonia ligase(ADP-forming) (EC 6.3.4.2), no gene assigned.
- UTP + trdrd => H2O + dUTP + trdox in the cytosol. Ribonucleotide reductase: UTP (EC 1.17.4.2), no gene assigned.
- H2O + dUTP => PPi + dUMP in the cytosol. dUTP nucleotidohydrolase (EC 3.6.1.19, 3.6.1.23), no gene assigned.
- H2O + dUMP => Phosphate + H+ + Deoxyuridine in the cytosol. 5'-nucleotidase (dUMP) (EC 3.1.3.5, 3.1.3.5), no gene assigned.
- ATP + Deoxyuridine => ADP + dUMP in the cytosol. ATP:deoxyuridine 5'-phosphotransferase (EC 2.7.1.21), no gene assigned.
- NADH + H+ + Orotate => NAD + S-Dihydroorotate in the cytosol. (S)-Dihydroorotate:(acceptor) oxidoreductase (EC 1.3.1.14, 1.3.99.11, 1.3.3.2), no gene assigned.
- PRPP + Orotate => PPi + Orotidylic acid in the cytosol. Orotidine-5'-phosphate:pyrophosphate phosphoribosyltransferase (EC 2.4.2.10), no gene assigned.
- ATP + dTMP <=> ADP + dTDP in the cytosol. ATP:dTMP phosphotransferase (EC 2.7.4.12, 2.7.4.9), no gene assigned.
- H2O + Hydrouracil => H+ + 3-Ureidopropanoate in the cytosol. 5,6-Dihydrouracil amidohydrolase (EC 3.5.2.2), no gene assigned.
- H2O + 2 H+ + 3-Ureidopropanoate => CO2 + NH3 + beta-Alanine in the cytosol. N-Carbamoyl-beta-alanine amidohydrolase (EC 3.5.1.6), no gene assigned.
- H2O + H+ + Deoxycytidine => NH3 + Deoxyuridine in the cytosol. Deoxycytidine aminohydrolase (EC 3.5.4.14, 3.5.4.5), no gene assigned.
- H2O + Dihydrothymine => H+ + 3-Ureidoisobutyrate in the cytosol. 5,6-Dihydrothymine amidohydrolase (EC 3.5.2.2), no gene assigned.
- H2O + 2 H+ + 3-Ureidoisobutyrate => CO2 + NH3 + 3-Aminoisobutanoate in the cytosol. 3-Ureidoisobutyrate amidohydrolase (EC 3.5.1.6), no gene assigned.
- ATP + Pseudouridine => ADP + Pseudouridine 5'-phosphate in the cytosol. ATP:pseudouridine 5'-phosphotransferase (EC 2.7.1.83), no gene assigned.
- H2O + 2',3'-Cyclic UMP => 3'-UMP in the cytosol. 2',3'-Cyclic UMP 3'-nucleotidohydrolase (EC 3.1.4.16), no gene assigned.
- H2O + 3'-UMP => Phosphate + H+ + Uridine in the cytosol. Uridine 3'-monophosphate phosphohydrolase (EC 3.1.3.6), no gene assigned.
- H2O + 2',3'-Cyclic CMP => 3'-CMP in the cytosol. 2',3'-Cyclic CMP 3'-nucleotidohydrolase (EC 3.1.4.16), no gene assigned.
- H2O + 3'-CMP => Phosphate + H+ + Cytidine in the cytosol. Cytidine 3'-phosphate phosphohydrolase (EC 3.1.3.6), no gene assigned.
- NADP + trdrd => NADPH + H+ + trdox in the cytosol. TRDR (EC 1.6.4.5, 1.8.1.9), no gene assigned.
- UDP + trdrd => H2O + dUDP + trdox in the cytosol. 2'-Deoxyuridine 5'-diphosphate:oxidized-thioredoxin (EC 1.17.4.1), no gene assigned.

Subsystem: Pyrimidine metabolism